Lipopolysaccharide biosynthesis in Acinetobacter apis

Class: Bacterial outer membrane biogenesis. Proteins placed by automatic annotation (unreviewed entries).

Member: 3-deoxy-8-phosphooctulonate synthase (EC 2.5.1.55). Genes: kdsA (SAMN05444584_1012, A0A217EF02)
  D-arabinose 5-phosphate + phosphoenolpyruvate + H2O = 3-deoxy-alpha-D-manno-2-octulosonate-8-phosphate + phosphate [RHEA:14053]
Member: Kdo2-lipid IVA acyltransferase (EC 2.3.1.241). Genes: lpxL (SAMN05444584_1375, A0A217EG13)
  an alpha-Kdo-(2->4)-alpha-Kdo-(2->6)-lipid IVA + a fatty acyl-[ACP] = an alpha-Kdo-(2->4)-alpha-Kdo-(2->6)-(acyl)-lipid IVA + holo-[ACP] [RHEA:69396]
